Threonine and Lysine Metabolism in Paenibacillus polymyxa SC2
Subsystem of EMBL GEMs Paenibacillus polymyxa SC2, a genome-scale metabolic model of Paenibacillus polymyxa SC2. It holds 13 reactions and 14 genes.
The model file names no subsystems; reactions are grouped by the subsystem or pathway that their identifiers have in BiGG, VMH, KEGG or MetaCyc, so a group may be only a fragment of its pathway.

1. Aspartate kinase, EC 2.7.2.4
   L-Aspartate + ATP <-> 4-Phospho-L-aspartate + ADP  (cytosol)
   Genes: WP_013370735.1 or WP_013371788.1

2. Aspartate-semialdehyde dehydrogenase, EC 1.2.1.11
   L-Aspartate 4-semialdehyde + NADP+ + Phosphate <-> 4-Phospho-L-aspartate + H+ + NADPH  (cytosol)
   Genes: WP_013370734.1

3. Homoserine dehydrogenase (NADPH), EC 1.1.1.3
   L-Homoserine + NADP+ <-> L-Aspartate 4-semialdehyde + H+ + NADPH  (cytosol)
   Genes: WP_013372658.1

4. Dihydrodipicolinate synthase
   L-Aspartate 4-semialdehyde + Pyruvate -> 2,3-Dihydrodipicolinate + H+ + 2 H2O  (cytosol)
   Genes: WP_013370736.1 or WP_013371167.1

5. Dihydrodipicolinate reductase (NADPH), EC 1.3.1.26
   2,3-Dihydrodipicolinate + H+ + NADPH -> NADP+ + 2,3,4,5-Tetrahydrodipicolinate  (cytosol)
   Genes: WP_013371649.1

6. Tetrahydrodipicolinate succinylase, EC 2.3.1.117
   H2O + Succinyl-CoA + 2,3,4,5-Tetrahydrodipicolinate -> CoA + N-Succinyl-2-L-amino-6-oxoheptanedioate  (cytosol)
   Genes: WP_013368793.1

7. Succinyldiaminopimelate transaminase, EC 2.6.1.17
   2-Oxoglutarate + N-Succinyl-LL-2,6-diaminoheptanedioate <-> L-Glutamate + N-Succinyl-2-L-amino-6-oxoheptanedioate  (cytosol)

8. Homoserine kinase, EC 2.7.1.39
   ATP + L-Homoserine -> ADP + H+ + O-Phospho-L-homoserine  (cytosol)
   Genes: WP_013372657.1

9. Threonine synthase, EC 4.2.3.1
   H2O + O-Phospho-L-homoserine -> Phosphate + L-Threonine  (cytosol)
   Genes: WP_013372428.1

10. Succinyl-diaminopimelate desuccinylase, EC 3.5.1.18
   H2O + N-Succinyl-LL-2,6-diaminoheptanedioate -> LL-2,6-Diaminoheptanedioate + Succinate  (cytosol)

11. Diaminopimelate epimerase, EC 5.1.1.7
   LL-2,6-Diaminoheptanedioate <-> Meso-2,6-Diaminoheptanedioate  (cytosol)
   Genes: WP_013371855.1

12. Diaminopimelate decarboxylase, EC 4.1.1.20
   Meso-2,6-Diaminoheptanedioate + H+ -> CO2 + L-Lysine  (cytosol)
   Genes: WP_013371730.1 or WP_013372777.1

13. Lysine decarboxylase, EC 4.1.1.18
   H+ + L-Lysine -> 1,5-Diaminopentane + CO2  (cytosol)
   Genes: WP_013368657.1